Cellular respiration > oxidative phosphorylation > NADH dehydrogenase complex > assembly
Chlamydomonas reinhardtii, MapMan bin assignment (PLAZA 5.0)

Identifier: 2.4.1.5
Parent bin: Cellular respiration > oxidative phosphorylation > NADH dehydrogenase complex
Child terms with annotated genes: Cellular respiration > oxidative phosphorylation > NADH dehydrogenase complex > assembly > assembly factor (CIAF1) (1)

Cellular respiration > oxidative phosphorylation > NADH dehydrogenase complex > assembly > assembly factor (CIAF1) (1):
CHLRE_01g028150v5
